Organism: Brevirhabdus pacifica. Proteins placed by automatic annotation (unreviewed entries).

Sub-pathway: L-histidine from 5-phospho-alpha-D-ribose 1-diphosphate
Step 1 of 9: ATP phosphoribosyltransferase (EC 2.4.2.17). Genes: BV394_12025 (A0A1U7DKB1)
  1-(5-phospho-beta-D-ribosyl)-ATP + diphosphate = 5-phospho-alpha-D-ribose 1-diphosphate + ATP [RHEA:18473]
Step 2 of 9: phosphoribosyl-ATP diphosphatase (EC 3.6.1.31). Genes: hisE (BV394_13070, A0A1U7DKM0)
  1-(5-phospho-beta-D-ribosyl)-ATP + H2O = 1-(5-phospho-beta-D-ribosyl)-5'-AMP + diphosphate + H(+) [RHEA:22828]
Step 3 of 9: phosphoribosyl-AMP cyclohydrolase (EC 3.5.4.19); phosphoribosyl-ATP diphosphatase (EC 3.6.1.31). Genes: hisI (BV394_02260, A0A1U7DFB7)
  1-(5-phospho-beta-D-ribosyl)-5'-AMP + H2O = 1-(5-phospho-beta-D-ribosyl)-5-[(5-phospho-beta-D-ribosylamino)methylideneamino]imidazole-4-carboxamide [RHEA:20049]
  1-(5-phospho-beta-D-ribosyl)-ATP + H2O = 1-(5-phospho-beta-D-ribosyl)-5'-AMP + diphosphate + H(+) [RHEA:22828]
Step 4 of 9: 1-(5-phosphoribosyl)-5-[(5-phosphoribosylamino)methylideneamino]imidazole-4-carboxamide isomerase (EC 5.3.1.16). Genes: hisA (BV394_13085, A0A1U7DKI8)
  1-(5-phospho-beta-D-ribosyl)-5-[(5-phospho-beta-D-ribosylamino)methylideneamino]imidazole-4-carboxamide = 5-[(5-phospho-1-deoxy-D-ribulos-1-ylimino)methylamino]-1-(5-phospho-beta-D-ribosyl)imidazole-4-carboxamide [RHEA:15469]
Step 5 of 9: imidazole glycerol-phosphate synthase (EC 4.3.2.10); glutaminase (EC 3.5.1.2). Genes: hisH (BV394_13100, A0A1U7DKM2)
  5-[(5-phospho-1-deoxy-D-ribulos-1-ylimino)methylamino]-1-(5-phospho-beta-D-ribosyl)imidazole-4-carboxamide + L-glutamine = D-erythro-1-(imidazol-4-yl)glycerol 3-phosphate + 5-amino-1-(5-phospho-beta-D-ribosyl)imidazole-4-carboxamide + L-glutamate + H(+) [RHEA:24793]
  L-glutamine + H2O = L-glutamate + NH4(+) [RHEA:15889]
Step 6 of 9: imidazoleglycerol-phosphate dehydratase (EC 4.2.1.19). Genes: hisB (BV394_13105, A0A1U7DKN6)
  D-erythro-1-(imidazol-4-yl)glycerol 3-phosphate = 3-(imidazol-4-yl)-2-oxopropyl phosphate + H2O [RHEA:11040]
Step 7 of 9: histidinol-phosphate transaminase (EC 2.6.1.9). Genes: hisC (BV394_05630, A0A1U7DH04)
  L-histidinol phosphate + 2-oxoglutarate = 3-(imidazol-4-yl)-2-oxopropyl phosphate + L-glutamate [RHEA:23744]
Step 9 of 9: histidinol dehydrogenase (EC 1.1.1.23). Genes: hisD (BV394_12730, A0A1U7DKH3)
  L-histidinol + 2 NAD(+) + H2O = L-histidine + 2 NADH + 3 H(+) [RHEA:20641]

Pathway: L-histidine biosynthesis (amino-acid biosynthesis) in Brevirhabdus pacifica.
